Organism: Secale cereale

Inferred computationally, by protein orthology, from the curated rice pathway; names of forms and residue numbers follow that pathway's proteins.

Steps:

1. coumarinic acid-beta-D-glucoside+H2O->coumarinate+beta-D-glucose
Inputs: coumarinic acid-beta-D-glucoside + H2O
Outputs: coumarinate + beta-D-glucose
Takes place in: cytosol
Enzyme or catalyst: SECCE4Rv1G0218770, beta-glucosidase activity (EC 3.2.1.21)
Where:
  coumarinic acid-beta-D-glucoside = 2-(beta-D-glucosyloxy)-cis-cinnamic acid
  coumarinate = 2-(beta-D-glucosyloxy)-cis-cinnamate
  beta-D-glucose = D-glucopyranose

Genes (1): SECCE4Rv1G0218770

Name of the pathway: Coumarin biosynthesis (via 2-coumarate)
Plant Reactome R-SCR-1119284; GO: coumarin biosynthetic process (GO:0009805)

Part of: Secondary metabolism